Sphingolipid metabolism in Trichinella papuae

Class: Lipid metabolism. Proteins placed by automatic annotation (unreviewed entries).

Member. Genes: ugcg-b (T10_12460, A0A0V1N7V4)
  N-(9Z-octadecenoyl)-sphing-4-enine + UDP-alpha-D-xylose = beta-D-xylosyl-(1<->1')-N-(9Z-octadecenoyl)-sphing-4-enine + UDP + H(+) [RHEA:70247]
  UDP-alpha-D-xylose + an N-acylsphing-4-enine = a beta-D-xylosyl-(1<->1')-N-acylsphing-4-enine + UDP + H(+) [RHEA:70243]
Other members. Genes: CERS6 (T10_1476, A0A0V1N175)
